Alternate Carbon Metabolism in Chryseobacterium arachidis DSM 27619
Subsystem of EMBL GEMs Chryseobacterium arachidis DSM 27619, a genome-scale metabolic model of Chryseobacterium arachidis DSM 27619. It holds 97 reactions and 70 genes.
The model file names no subsystems; reactions are grouped by the subsystem or pathway that their identifiers have in BiGG, VMH, KEGG or MetaCyc, so a group may be only a fragment of its pathway.

reaction | equation | compartment | EC | gene rule | PMID
2-dehydro-D-gluconate reductase (NADH) | H+ + NADH + 2-Dehydro-D-gluconate -> D-Gluconate + NAD+ | cytosol | - | WP_072960639.1 | -
5-dehydro-D-gluconate reductase | 5-Dehydro-D-gluconate + H+ + NADPH <-> D-Gluconate + NADP+ | cytosol | 1.1.1.69 | WP_072957552.1 | -
Arabinose-5-phosphate isomerase | D-Ribulose 5-phosphate <-> D-Arabinose 5-phosphate | cytosol | 5.3.1.13 | WP_072956369.1 | -
Alpha-amylase | 1,4-alpha-D-glucan -> Maltohexaose | cytosol | - | WP_072955442.1 | -
Amylomaltase (maltohexaose) | Maltose + Maltohexaose -> D-Glucose + Maltoheptaose | cytosol | 2.4.1.25 | WP_072953440.1 | -
Xylose isomerase | D-Glucose <-> D-Fructose | cytosol | 5.3.1.5 | WP_072957627.1 or WP_072961062.1 | -
Hexokinase (D-fructose:ATP) | ATP + D-Fructose -> ADP + D-Fructose 6-phosphate + H+ | cytosol | 2.7.1.4 | WP_072959205.1 | -
D-fructose 6-phosphate phosphatase | D-Fructose 6-phosphate + H2O -> D-Fructose + Phosphate | cytosol | - | WP_072959465.1 | -
Mannose-6-phosphate isomerase | D-Mannose 6-phosphate <-> D-Fructose 6-phosphate | cytosol | 5.3.1.8 | WP_072953819.1 or WP_072961898.1 or WP_072964035.1 | -
Maltodextrin glucosidase (maltoheptaose) | H2O + Maltoheptaose -> D-Glucose + Maltohexaose | cytosol | 3.2.1.20 | WP_083531710.1 | -
Maltodextrin glucosidase (maltohexaose) | H2O + Maltohexaose -> D-Glucose + Maltopentaose | cytosol | 3.2.1.20 | WP_083531710.1 | -
Amylomaltase (maltopentaose) | Maltose + Maltopentaose -> D-Glucose + Maltohexaose | cytosol | 2.4.1.25 | WP_072953440.1 | -
Maltodextrin glucosidase (maltopentaose) | H2O + Maltopentaose -> D-Glucose + Maltotetraose | cytosol | 3.2.1.74 | WP_083531710.1 | -
Amylomaltase (maltotetraose) | Maltose + Maltotetraose -> D-Glucose + Maltopentaose | cytosol | 2.4.1.25 | WP_072953440.1 | -
Maltodextrin glucosidase (maltotetraose) | H2O + Maltotetraose -> D-Glucose + Maltotriose | cytosol | - | WP_083531710.1 | -
Amylomaltase (maltotriose) | Maltose + Maltotriose -> D-Glucose + Maltotetraose | cytosol | 2.4.1.25 | WP_072953440.1 | -
Maltodextrin glucosidase (maltotriose) | H2O + Maltotriose -> D-Glucose + Maltose | cytosol | 3.2.1.20 | WP_083531710.1 | -
Alcohol dehydrogenase (methanol) | Methanol + NAD+ <-> Formaldehyde + H+ + NADH | cytosol | 1.1.1.244 | WP_072963404.1 | -
Alcohol dehydrogenase (butanol) | NAD+ + Butanol <-> Butanal + H+ + NADH | cytosol | 1.1.1, 1.1.1.- | - | -
Aldehyde dehydrogenase (propanal, NADP) | H2O + NADP+ + Propanal -> 2 H+ + NADPH + Propionate (n-C3:0) | cytosol | - | WP_072958668.1 | -
Acetate-CoA ligase (ADP-forming) | ATP + CoA + Propionate (n-C3:0) -> ADP + Phosphate + Propanoyl-CoA | cytosol | 6.2.1.13 | WP_072953153.1 | -
Pyruvate synthase | 2-Oxobutanoate + CoA + Ferredoxin (oxidized form 4:2) <-> CO2 + H+ + Propanoyl-CoA + Ferredoxin (reduced form 4:2) | cytosol | - | - | -
3-methyl-2-oxopentanoate dehydrogenase (ferredoxin) | (S)-3-Methyl-2-oxopentanoate + CoA + Ferredoxin (oxidized form 4:2) <-> CO2 + H+ + 2-Methylbutanoyl-CoA + Ferredoxin (reduced form 4:2) | cytosol | - | - | -
Allantoate amidohydrolase | Allantoate + 2 H+ + 2 H2O -> CO2 + 2 Ammonium + (-)-Ureidoglycolate | cytosol | 3.5.3.9 | - | -
Altronate hydrolase | D-Altronate -> 2-Dehydro-3-deoxy-D-gluconate + H2O | cytosol | 4.2.1.7 | WP_072957573.1 | -
2-dehydro-3-deoxygluconokinase | 2-Dehydro-3-deoxy-D-gluconate + ATP -> 2-Dehydro-3-deoxy-D-gluconate 6-phosphate + ADP + H+ | cytosol | 2.7.1.45 | WP_072957560.1 | -
N-acetyl-D-mannosamine kinase | N-Acetyl-D-mannosamine + ATP -> N-Acetyl-D-mannosamine 6-phosphate + ADP + H+ | cytosol | 2.7.1.60 | - | -
N-acetylmannosamine 6-phosphate epimerase | N-Acetyl-D-mannosamine 6-phosphate <-> N-Acetyl-D-glucosamine 6-phosphate | cytosol | 5.1.3.9 | - | -
N-acetylglucosamine-6-phosphate deacetylase | N-Acetyl-D-glucosamine 6-phosphate + H2O -> Acetate + D-Glucosamine 6-phosphate | cytosol | 3.5.1.25 | WP_072961311.1 | -
L-fucose isomerase | D Arabinose <-> D-Ribulose | cytosol | 5.3.1.3 | WP_072962320.1 | -
L-arabinose isomerase | L-Arabinose <-> L-Ribulose | cytosol | 5.3.1.4 | WP_072960997.1 | -
L-ribulokinase (L-ribulose) | ATP + L-Ribulose -> ADP + H+ + L-Ribulose 5-phosphate | cytosol | 2.7.1.16 | WP_072961002.1 | -
L-ribulose-phosphate 4-epimerase | L-Ribulose 5-phosphate <-> D-Xylulose 5-phosphate | cytosol | 5.1.3.4 | WP_072961000.1 | -
Deoxyribokinase | ATP + Deoxyribose -> 2-Deoxy-D-ribose 5-phosphate + ADP + H+ | cytosol | 2.7.1.15 | WP_072954365.1 | -
Deoxyribose-phosphate aldolase | 2-Deoxy-D-ribose 5-phosphate -> Acetaldehyde + Glyceraldehyde 3-phosphate | cytosol | 4.1.2.4 | WP_072954958.1 | -
Aldehyde dehydrogenase (acetaldehyde, NAD) | Acetaldehyde + H2O + NAD+ -> Acetate + 2 H+ + NADH | cytosol | 1.2.1.5 | WP_072956190.1 or WP_072958668.1 or WP_072960027.1 or WP_072960615.1 | -
Aldehyde dehydrogenase (acetaldehyde, NADP) | Acetaldehyde + H2O + NADP+ -> Acetate + 2 H+ + NADPH | cytosol | 1.2.1.5 | WP_072958668.1 | -
Tagatose-bisphosphate aldolase | D-Tagatose 1,6-biphosphate <-> Dihydroxyacetone phosphate + Glyceraldehyde 3-phosphate | cytosol | 4.1.2.40 | - | -
Alkaline phosphatase | Dihydroxyacetone phosphate + H2O -> Dihydroxyacetone + Phosphate | cytosol | 3.1.3.2 | WP_083531718.1 | -
Glycerol-3-phosphate dehydrogenase (NADP) | Glycerol 3-phosphate + NADP+ <-> Dihydroxyacetone phosphate + H+ + NADPH | cytosol | 1.1.1.94 | WP_072957786.1 | -
Rhamnulose-1-phosphate aldolase | L-Rhamnulose 1-phosphate <-> Dihydroxyacetone phosphate + L-Lactaldehyde | cytosol | 4.1.2.19 | - | -
Lactaldehyde dehydrogenase | H2O + L-Lactaldehyde + NAD+ -> 2 H+ + L-Lactate + NADH | cytosol | 1.2.1.22 | WP_072958668.1 | -
Lacaldehyde reductase (S-propane-1,2-diol forming) | H+ + L-Lactaldehyde + NADH <-> (S)-Propane-1,2-diol + NAD+ | cytosol | 1.1.1.77 | WP_072956190.1 | -
D(-)-tartrate dehydratase | D-tartrate -> H2O + Oxaloacetate | cytosol | 4.2.1.81 | WP_072958507.1 | -
D-galactose 1-phosphatase | Alpha-D-Galactose 1-phosphate + H2O -> D-Galactose + Phosphate | periplasm | 3.1.3.94 | WP_072956219.1 | -
Galactarate dehydratase | D-Galactarate -> 5-Dehydro-4-deoxy-D-glucarate + H2O | cytosol | 4.2.1.42 | WP_072953180.1 | -
5-dehydro-4-deoxyglucarate aldolase | 5-Dehydro-4-deoxy-D-glucarate -> 2-Hydroxy-3-oxopropanoate + Pyruvate | cytosol | 4.1.2.20 | - | -
Hydroxypyruvate isomerase | Hydroxypyruvate <-> 2-Hydroxy-3-oxopropanoate | cytosol | 5.3.1.22 | - | -
Tartronate semialdehyde reductase | 2-Hydroxy-3-oxopropanoate + H+ + NADH <-> (R)-Glycerate + NAD+ | cytosol | 1.1.1.60 | WP_072961658.1 or WP_083531602.1 | -
A-galactosidase (melibiose) | H2O + Melibiose -> D-Galactose + D-Glucose | cytosol | 3.2.1.22 | WP_083531710.1 | -
Galactokinase | ATP + D-Galactose <-> ADP + Alpha-D-Galactose 1-phosphate + H+ | cytosol | 2.7.1.6 | WP_072960968.1 | -
UDPglucose--hexose-1-phosphate uridylyltransferase | Alpha-D-Galactose 1-phosphate + UDPglucose <-> D-Glucose 1-phosphate + UDPgalactose | cytosol | 2.7.7.12 | WP_072961273.1 | -
Phosphoglucomutase | D-Glucose 1-phosphate <-> D-Glucose 6-phosphate | cytosol | 5.4.2.5 | WP_072959236.1 or WP_072963953.1 | -
UDPglucose 4-epimerase | UDPglucose <-> UDPgalactose | cytosol | 5.1.3.2 | WP_072952622.1 or WP_072953044.1 or WP_072953130.1 or WP_072953211.1 or WP_072964033.1 | -
Galactitol-1-phosphate dehydrogenase | Galactitol 1-phosphate + NAD+ <-> H+ + NADH + D-Tagatose 6-phosphate | cytosol | 1.1.1.251, 1.1.1. | - | -
Phosphofructokinase | ATP + D-Tagatose 6-phosphate -> ADP + H+ + D-Tagatose 1,6-biphosphate | cytosol | 2.7.1.56 | WP_072955041.1 | -
Glucuronate isomerase (D-glucuronate) | D-Glucuronate <-> D-Fructuronate | cytosol | 5.3.1.12 | WP_072957556.1 | -
Mannonate oxidoreductase | D-Mannonate + NAD+ <-> D-Fructuronate + H+ + NADH | cytosol | 1.1.1.57 | - | -
Glucuronate isomerase (D-galacturonate) | D-Galacturonate <-> D-Tagaturonate | cytosol | 5.3.1.12 | WP_072957556.1 | -
Tagaturonate reductase | D-Altronate + NAD+ <-> H+ + NADH + D-Tagaturonate | cytosol | 1.1.1.58 | WP_072957570.1 | -
Hydroxypyruvate reductase (NADH) | H+ + Hydroxypyruvate + NADH -> (R)-Glycerate + NAD+ | cytosol | 1.1.1.81 | WP_072959370.1 or WP_072960639.1 | -
Hydroxypyruvate reductase (NADPH) | H+ + Hydroxypyruvate + NADPH -> (R)-Glycerate + NADP+ | cytosol | 1.1.1.81 | WP_072960639.1 | -
L-idonate 5-dehydrogenase | 5-Dehydro-D-gluconate + H+ + NADH <-> L-Idonate + NAD+ | cytosol | 1.1.1.366 | - | -
B-galactosidase | H2O + Lactose -> D-Galactose + D-Glucose | cytosol | 3.2.1.23 | WP_072959001.1 or WP_072960729.1 | -
B-galactosidase | H2O + Lactose -> D-Galactose + D-Glucose | periplasm | 3.2.1.23 | WP_072960729.1 | -
Lyxose isomerase | L-Lyxose -> L-Xylulose | cytosol | 5.3.1.- | - | -
L-xylulokinase | ATP + L-Xylulose -> ADP + H+ + L-Xylulose 5-phosphate | cytosol | 2.7.1.53 | WP_072961002.1 | -
L-xylulose 5-phosphate 3-epimerase | L-Xylulose 5-phosphate -> L-Ribulose 5-phosphate | cytosol | 5.1.3.22 | WP_072961000.1 | -
Malate decarboxylating oxidoreductase (decarboxylating) | D-Malate + NAD+ -> CO2 + NADH + Pyruvate | cytosol | 1.1.1.83 | - | -
2-methylcitrate dehydratase | 2-Methylcitrate -> Cis-2-Methylaconitate + H2O | cytosol | 4.2.1.79 | - | -
2-methylisocitrate dehydratase | Cis-2-Methylaconitate + H2O <-> Methylisocitrate | cytosol | 4.2.1.99 | WP_072958270.1 | -
Methylmalonyl-CoA mutase | Succinyl-CoA -> (S)-Methylmalonyl-CoA | cytosol | - | WP_072954160.1 | -
Methylmalonyl-CoA epimerase | (R)-Methylmalonyl-CoA <-> (S)-Methylmalonyl-CoA | cytosol | 5.1.99.1 | WP_072957477.1 | -
Methylmalonyl-CoA mutase | Succinyl-CoA -> (R)-Methylmalonyl-CoA | cytosol | 5.4.99.2 | WP_072953055.1 or WP_072954160.1 | -
D-mannonate hydrolyase | D-Mannonate -> 2-Dehydro-3-deoxy-D-gluconate + H2O | cytosol | 4.2.1.8 | WP_072961054.1 | -
Phenylacetate-CoA ligase | ATP + CoA + Phenylacetic acid -> AMP + Phenylacetyl-CoA + Diphosphate | cytosol | 6.2.1.30 | WP_072953356.1 | -
Ring 1,2-phenylacetyl-CoA epoxidase (NADPH) | H+ + NADPH + O2 + Phenylacetyl-CoA -> H2O + NADP+ + Ring 1,2-epoxyphenylacetyl-CoA | cytosol | - | - | -
Ring 1,2-epoxyphenylacetyl-CoA isomerase (oxepin-CoA forming) | Ring 1,2-epoxyphenylacetyl-CoA <-> 2-oxepin-2(3H)-ylideneacetyl-CoA | cytosol | - | WP_072953350.1 | -
Oxepin-CoA hydrolase/ 3-oxo-5,6-dehydrosuberyl-CoA semialdehyde dehydrogenase (NADP+) | 2-oxepin-2(3H)-ylideneacetyl-CoA + 2 H2O + NADP+ -> 3-oxo-5,6-dehydrosuberyl-CoA + 2 H+ + NADPH | cytosol | - | WP_072953339.1 | -
3-oxo-5,6-dehydrosuberyl-CoA thiolase | 3-oxo-5,6-dehydrosuberyl-CoA + CoA -> 2,3-dehydroadipyl-CoA + Acetyl-CoA | cytosol | 2.3.1.223 | WP_072953343.1 and WP_072953350.1 | -
2,3-dehydroadipyl-CoA hydratase | 2,3-dehydroadipyl-CoA + H2O <-> (3S)-3-Hydroxyadipyl-CoA | cytosol | 4.2.1.17 | WP_072961168.1 | -
3-hydroxyadipyl-CoA dehydrogenase (NAD+) | (3S)-3-Hydroxyadipyl-CoA + NAD+ <-> H+ + NADH + 3-Oxoadipyl-CoA | cytosol | 1.1.1.35 | - | -
Phosphoglycolate phosphatase | 2-Phosphoglycolate + H2O -> Glycolate + Phosphate | cytosol | 3.1.3.18 | WP_072959185.1 | -
Phosphomannomutase | D-Mannose 1-phosphate <-> D-Mannose 6-phosphate | cytosol | 5.4.2.8 | WP_072953819.1 or WP_072955928.1 or WP_072962801.1 | -
Mannose 6-phosphate phosphatase | H2O + D-Mannose 6-phosphate -> D-Mannose + Phosphate | cytosol | - | WP_072959465.1 | -
Hexokinase (D-mannose:ATP) | ATP + D-Mannose -> ADP + H+ + D-Mannose 6-phosphate | cytosol | 2.7.1.7 | - | -
L-rhamnose isomerase | L-Rhamnose <-> L-Rhamnulose | cytosol | 5.3.1.14 | WP_072958969.1 | -
Rhamnulokinase | ATP + L-Rhamnulose -> ADP + H+ + L-Rhamnulose 1-phosphate | cytosol | 2.7.1.5 | WP_072958966.1 | -
Trehalose-6-phosphate hydrolase | H2O + Alpha,alpha'-Trehalose 6-phosphate -> D-Glucose 6-phosphate + D-Glucose | cytosol | 3.2.1.93 | WP_072953098.1 or WP_072958721.1 | -
Alpha,alpha-trehalase | H2O + Trehalose -> 2 D-Glucose | cytosol | 3.2.1.28 | WP_072954834.1 | -
Alpha,alpha-trehalase (periplasm) | H2O + Trehalose -> 2 D-Glucose | periplasm | 3.2.1.28 | WP_072954834.1 | -
Xylose isomerase | D-Xylose <-> D-Xylulose | cytosol | 5.3.1.5 | WP_072957627.1 or WP_072961062.1 | -
Xylulokinase | ATP + D-Xylulose -> ADP + H+ + D-Xylulose 5-phosphate | cytosol | 2.7.1.17 | WP_072961002.1 or WP_072961065.1 | -
Glycerol-3-phosphatase | Glycerol 3-phosphate + H2O -> Glycerol + Phosphate | cytosol | 3.1.3.21 | WP_072959465.1 | -
Glycerol kinase | ATP + Glycerol -> ADP + Glycerol 3-phosphate + H+ | cytosol | 2.7.1.30 | WP_072953582.1 | -
Ribose 5-phosphate phosphatase | H2O + Alpha-D-Ribose 5-phosphate -> Phosphate + D-Ribose | cytosol | - | WP_072959465.1 | -
Ribokinase | ATP + D-Ribose -> ADP + H+ + Alpha-D-Ribose 5-phosphate | cytosol | 2.7.1.15 | WP_072954365.1 | -